Clusters of the STRING functional association network
Organism: Panicum hallii var. hallii

Oligosaccharyltransferase complex: GQ55_9G177700, GQ55_9G231000, GQ55_9G629700, GQ55_5G046400, GQ55_2G089100
Mixed, incl. Oligosaccharyltransferase complex, and Sec61beta family: GQ55_5G275400, GQ55_4G013400, GQ55_4G108200, GQ55_3G140000, GQ55_3G441400, GQ55_1G160800
Post-translational protein targeting to membrane, translocation, and STE20-related kinase adapter protein alpha/beta-like: GQ55_9G074200, GQ55_9G566000, GQ55_7G087100, GQ55_5G097500, GQ55_5G364900, GQ55_5G478600, GQ55_4G050400, GQ55_4G323400, GQ55_3G386200, GQ55_3G460200, GQ55_1G057500, GQ55_1G188200, GQ55_1G416500
Post-translational protein targeting to membrane, translocation: GQ55_9G074200, GQ55_7G087100, GQ55_4G050400, GQ55_1G057500, GQ55_1G188200
ER-Phagosome pathway, and Membrane insertase activity: GQ55_9G566000, GQ55_5G097500, GQ55_5G478600, GQ55_4G323400, GQ55_3G460200, GQ55_1G416500
Endoplasmic reticulum calcium ion homeostasis, and Protein insertion into ER membrane: GQ55_9G072300, GQ55_9G080000, GQ55_9G107000, GQ55_6G002500, GQ55_3G258900
Mixed, incl. Pseudouridine synthase, catalytic domain superfamily, and AMP dimethylallyltransferase activity: GQ55_9G034300, GQ55_9G047300, GQ55_9G101500, GQ55_9G129800, GQ55_9G514400, GQ55_9G555700, GQ55_9G652300, GQ55_8G217200, GQ55_7G123800, GQ55_7G275300, GQ55_7G299400, GQ55_7G299500, GQ55_6G195200, GQ55_6G255900, GQ55_5G165200, GQ55_5G170400, GQ55_5G200300, GQ55_5G362300, GQ55_5G362500, GQ55_4G011700, GQ55_3G063200, GQ55_3G107400, GQ55_3G179400, GQ55_3G206300, GQ55_3G417300, GQ55_3G434700, GQ55_3G442500, GQ55_2G020100, GQ55_2G088400, GQ55_2G135100, GQ55_2G208000, GQ55_2G250700, GQ55_2G445700, GQ55_2G463900, GQ55_2G472100, GQ55_1G238300
Mixed, incl. RNA pseudouridylate synthase, and Alpha/beta knot methyltransferases: GQ55_9G034300, GQ55_9G047300, GQ55_9G129800, GQ55_9G514400, GQ55_9G555700, GQ55_9G652300, GQ55_7G275300, GQ55_6G255900, GQ55_5G165200, GQ55_5G170400, GQ55_4G011700, GQ55_3G063200, GQ55_3G107400, GQ55_3G206300, GQ55_3G417300, GQ55_3G434700, GQ55_3G442500, GQ55_2G020100, GQ55_2G135100, GQ55_2G445700, GQ55_2G463900, GQ55_1G238300
Mixed, incl. Alpha/beta knot methyltransferases, and GTP-binding protein, ribosome biogenesis, YsxC: GQ55_9G034300, GQ55_9G129800, GQ55_9G555700, GQ55_9G652300, GQ55_7G275300, GQ55_5G165200, GQ55_5G170400, GQ55_4G011700, GQ55_3G063200, GQ55_3G107400, GQ55_3G206300, GQ55_3G417300, GQ55_3G434700, GQ55_3G442500, GQ55_2G020100, GQ55_2G445700, GQ55_2G463900
Mixed, incl. SpoU rRNA Methylase family, and GTP-binding protein, ribosome biogenesis, YsxC: GQ55_9G034300, GQ55_9G129800, GQ55_9G555700, GQ55_5G165200, GQ55_3G107400, GQ55_3G417300, GQ55_3G442500, GQ55_2G020100, GQ55_2G445700, GQ55_2G463900
Mixed, incl. Pseudouridine synthase, TruD, and Negative regulation of ribosome biogenesis: GQ55_9G129800, GQ55_9G555700, GQ55_3G417300, GQ55_2G020100, GQ55_2G445700
AMP dimethylallyltransferase activity, and GTPase HflX: GQ55_9G101500, GQ55_8G217200, GQ55_7G123800, GQ55_6G195200, GQ55_5G200300, GQ55_5G362300, GQ55_5G362500, GQ55_3G179400, GQ55_2G088400, GQ55_2G208000, GQ55_2G250700
AMP dimethylallyltransferase activity, and Cytokinin biosynthetic process: GQ55_7G123800, GQ55_6G195200, GQ55_5G200300, GQ55_5G362300, GQ55_3G179400, GQ55_2G250700
Mixed, incl. Protein-lysine N-methyltransferase Efm4/METTL10, and Ribonuclease III: GQ55_9G076100, GQ55_9G084400, GQ55_9G233700, GQ55_9G592700, GQ55_8G007400, GQ55_8G154800, GQ55_7G029400, GQ55_5G201600, GQ55_5G458000, GQ55_3G006200
Mixed, incl. Protein-lysine N-methyltransferase Efm4/METTL10, and Carboxyterminal post-translational modifications of tubulin: GQ55_9G084400, GQ55_9G592700, GQ55_7G029400, GQ55_5G458000, GQ55_3G006200
tRNA wobble uridine modification, and Peptidyl-diphthamide metabolic process: GQ55_9G049200, GQ55_9G057800, GQ55_9G067500, GQ55_9G147400, GQ55_9G163500, GQ55_9G472900, GQ55_9G473000, GQ55_9G517000, GQ55_8G103200, GQ55_8G105900, GQ55_8G106000, GQ55_8G129800, GQ55_7G147900, GQ55_7G188300, GQ55_7G205400, GQ55_6G237600, GQ55_6G281100, GQ55_5G122200, GQ55_5G172300, GQ55_4G058400, GQ55_4G073200, GQ55_3G051500, GQ55_3G343900, GQ55_3G425900, GQ55_3G454300, NCS6, GQ55_1G430800, GQ55_1G435600
Elongator holoenzyme complex, and Protein urmylation: GQ55_9G049200, GQ55_9G067500, GQ55_9G163500, GQ55_9G517000, GQ55_8G105900, GQ55_8G106000, GQ55_8G129800, GQ55_7G147900, GQ55_7G188300, GQ55_6G237600, GQ55_5G172300, GQ55_4G073200, GQ55_3G051500, GQ55_3G343900, GQ55_3G425900, GQ55_3G454300, NCS6
Elongator holoenzyme complex: GQ55_9G067500, GQ55_9G163500, GQ55_9G517000, GQ55_8G129800, GQ55_7G147900, GQ55_7G188300, GQ55_6G237600, GQ55_4G073200, GQ55_3G051500, GQ55_3G343900
Elongator holoenzyme complex: GQ55_9G163500, GQ55_7G147900, GQ55_7G188300, GQ55_6G237600, GQ55_4G073200
Protein urmylation, and Preribosome, small subunit precursor: GQ55_9G049200, GQ55_8G105900, GQ55_8G106000, GQ55_3G425900, GQ55_3G454300, NCS6
Peptidyl-diphthamide metabolic process: GQ55_9G057800, GQ55_9G147400, GQ55_9G472900, GQ55_9G473000, GQ55_8G103200, GQ55_7G205400, GQ55_6G281100, GQ55_5G122200, GQ55_4G058400, GQ55_1G430800, GQ55_1G435600
Peptidyl-diphthamide metabolic process: GQ55_9G472900, GQ55_8G103200, GQ55_7G205400, GQ55_5G122200, GQ55_4G058400, GQ55_1G430800
Pectin lyase fold: GQ55_9G039900, GQ55_9G040100, GQ55_9G225600, GQ55_9G506800, GQ55_9G562700, GQ55_8G257700, GQ55_7G028000, GQ55_7G167500, GQ55_7G245800, GQ55_7G303300, GQ55_6G109300, GQ55_5G061900, GQ55_5G101000, GQ55_5G130900, GQ55_5G163700, GQ55_5G230900, GQ55_5G391800, GQ55_5G391900, GQ55_5G431500, GQ55_5G480900, GQ55_5G496000, GQ55_4G085400, GQ55_4G085100, GQ55_4G085200, GQ55_4G085300, GQ55_4G100600, GQ55_4G119200, GQ55_4G309300, GQ55_4G340800, GQ55_3G046400, GQ55_3G198200, GQ55_3G303600, GQ55_3G402000, GQ55_3G405400, GQ55_3G405700, GQ55_3G437400, GQ55_2G429400, GQ55_2G467400, GQ55_2G484000, GQ55_1G084400
Pectin catabolic process, and Polygalacturonase activity: GQ55_9G039900, GQ55_9G040100, GQ55_9G225600, GQ55_9G506800, GQ55_9G562700, GQ55_8G257700, GQ55_7G028000, GQ55_7G167500, GQ55_7G245800, GQ55_6G109300, GQ55_5G061900, GQ55_5G101000, GQ55_5G130900, GQ55_5G163700, GQ55_5G230900, GQ55_5G391800, GQ55_5G391900, GQ55_5G431500, GQ55_5G480900, GQ55_5G496000, GQ55_4G085100, GQ55_4G085200, GQ55_4G100600, GQ55_4G119200, GQ55_4G340800, GQ55_3G046400, GQ55_3G198200, GQ55_3G303600, GQ55_3G402000, GQ55_3G405700, GQ55_2G429400, GQ55_2G467400, GQ55_2G484000, GQ55_1G084400
Pectin catabolic process, and Polygalacturonase activity: GQ55_9G039900, GQ55_9G040100, GQ55_9G225600, GQ55_9G506800, GQ55_9G562700, GQ55_8G257700, GQ55_7G028000, GQ55_7G245800, GQ55_6G109300, GQ55_5G061900, GQ55_5G101000, GQ55_5G130900, GQ55_5G230900, GQ55_5G391800, GQ55_5G431500, GQ55_5G480900, GQ55_5G496000, GQ55_4G085100, GQ55_4G100600, GQ55_4G119200, GQ55_4G340800, GQ55_3G046400, GQ55_3G198200, GQ55_3G303600, GQ55_3G402000, GQ55_2G429400, GQ55_2G467400, GQ55_2G484000
Pectin catabolic process, and Polygalacturonase activity: GQ55_9G039900, GQ55_9G225600, GQ55_9G506800, GQ55_9G562700, GQ55_7G028000, GQ55_7G245800, GQ55_6G109300, GQ55_5G061900, GQ55_5G101000, GQ55_5G130900, GQ55_5G230900, GQ55_5G391800, GQ55_5G431500, GQ55_5G480900, GQ55_5G496000, GQ55_4G119200, GQ55_4G340800, GQ55_3G046400, GQ55_3G198200, GQ55_3G303600, GQ55_3G402000, GQ55_2G429400
Mixed, incl. AmbAllergen, and Pectinesterase, Tyr active site: GQ55_9G225600, GQ55_9G506800, GQ55_9G562700, GQ55_7G245800, GQ55_6G109300, GQ55_5G061900, GQ55_5G130900, GQ55_5G230900, GQ55_5G431500, GQ55_5G496000, GQ55_4G340800, GQ55_3G046400, GQ55_3G303600, GQ55_3G402000, GQ55_2G429400
Mixed, incl. Amb_all, and Pectinesterase, Tyr active site: GQ55_9G225600, GQ55_6G109300, GQ55_5G061900, GQ55_5G230900, GQ55_5G496000, GQ55_3G303600
Amb_all, and Pectinesterase, Asp active site: GQ55_9G506800, GQ55_9G562700, GQ55_5G431500, GQ55_4G340800, GQ55_3G046400, GQ55_2G429400
Beta-D-xylosidase, and Glycoside hydrolase, family 28: GQ55_8G019500, GQ55_8G087000, GQ55_8G086800, GQ55_8G251900, GQ55_7G222900, GQ55_7G302600, GQ55_6G136300, GQ55_5G279300, GQ55_5G302200, GQ55_5G399700, GQ55_4G085000, GQ55_4G130400, GQ55_3G185600, GQ55_3G185700, GQ55_1G071600, GQ55_1G391300
Beta-D-xylosidase, and Glycosyl hydrolases family 28: GQ55_8G087000, GQ55_8G086800, GQ55_7G302600, GQ55_6G136300, GQ55_5G302200, GQ55_5G399700, GQ55_4G130400, GQ55_3G185600, GQ55_3G185700, GQ55_1G071600, GQ55_1G391300
Beta-D-xylosidase, and Glycosyl hydrolases family 28: GQ55_7G302600, GQ55_6G136300, GQ55_5G399700, GQ55_4G130400, GQ55_3G185600, GQ55_3G185700
Glycoside hydrolase, family 28, and Pectinesterase: GQ55_7G147300, GQ55_6G006200, GQ55_6G065400, GQ55_5G070000, GQ55_5G239300, GQ55_5G383300, GQ55_5G398500, GQ55_4G262600, GQ55_4G366900, GQ55_3G151400, GQ55_3G158700, GQ55_3G362800, GQ55_2G074500, GQ55_2G128800, GQ55_2G300600, GQ55_2G458200, GQ55_1G127700, GQ55_1G345100, GQ55_1G412500
Glycoside hydrolase, family 28, and Aspartyl esterase activity: GQ55_7G147300, GQ55_6G065400, GQ55_5G070000, GQ55_5G239300, GQ55_5G383300, GQ55_5G398500, GQ55_4G262600, GQ55_4G366900, GQ55_3G151400, GQ55_2G074500, GQ55_2G300600, GQ55_1G127700, GQ55_1G345100
Glycoside hydrolase, family 28, and Pectinesterase: GQ55_7G147300, GQ55_5G398500, GQ55_4G262600, GQ55_3G151400, GQ55_2G300600
Pectinesterase, Tyr active site, and Parallel beta-helix repeat: GQ55_6G065400, GQ55_5G070000, GQ55_5G239300, GQ55_5G383300, GQ55_4G366900, GQ55_1G127700
Mixed, incl. Mitochondrial ribosome, and Ribosomal protein L24: GQ55_9G007000, GQ55_9G090500, GQ55_9G125600, GQ55_9G125400, GQ55_9G125500, GQ55_9G205800, GQ55_9G257900, GQ55_9G271400, GQ55_9G272900, GQ55_9G264200, GQ55_9G379800, GQ55_9G523200, GQ55_9G598600, GQ55_8G023600, GQ55_8G029100, GQ55_8G118900, GQ55_8G184000, GQ55_7G032600, GQ55_7G129400, GQ55_7G342000, GQ55_6G003700, GQ55_6G281800, GQ55_5G058500, GQ55_5G057000, GQ55_5G124700, GQ55_5G399200, GQ55_4G353700, GQ55_3G021900, GQ55_3G026800, GQ55_3G089200, GQ55_3G097400, GQ55_3G176200, GQ55_3G179500, GQ55_3G404000, GQ55_3G420100, GQ55_2G020900, GQ55_2G117300, GQ55_2G331000, GQ55_2G427300, GQ55_2G473200, GQ55_1G111700, GQ55_1G125100, GQ55_1G361700, GQ55_1G425500, GQ55_1G438200
Mixed, incl. Mitochondrial ribosome, and Ribosomal protein L24: GQ55_9G007000, GQ55_9G090500, GQ55_9G125600, GQ55_9G125400, GQ55_9G125500, GQ55_9G205800, GQ55_9G257900, GQ55_9G271400, GQ55_9G272900, GQ55_9G264200, GQ55_9G379800, GQ55_9G523200, GQ55_9G598600, GQ55_8G023600, GQ55_8G029100, GQ55_8G118900, GQ55_8G184000, GQ55_7G032600, GQ55_7G129400, GQ55_6G281800, GQ55_5G057000, GQ55_5G124700, GQ55_5G399200, GQ55_4G353700, GQ55_3G021900, GQ55_3G026800, GQ55_3G089200, GQ55_3G097400, GQ55_3G179500, GQ55_3G404000, GQ55_3G420100, GQ55_2G020900, GQ55_2G117300, GQ55_2G331000, GQ55_2G427300, GQ55_2G473200, GQ55_1G111700, GQ55_1G125100, GQ55_1G361700, GQ55_1G438200
Mixed, incl. Mitochondrial ribosome, and Ribosomal protein L24: GQ55_9G007000, GQ55_9G090500, GQ55_9G125600, GQ55_9G125500, GQ55_9G205800, GQ55_9G257900, GQ55_9G271400, GQ55_9G272900, GQ55_9G264200, GQ55_9G379800, GQ55_9G523200, GQ55_9G598600, GQ55_8G023600, GQ55_8G029100, GQ55_7G032600, GQ55_6G281800, GQ55_5G057000, GQ55_5G124700, GQ55_5G399200, GQ55_4G353700, GQ55_3G021900, GQ55_3G026800, GQ55_3G089200, GQ55_3G097400, GQ55_3G179500, GQ55_3G404000, GQ55_3G420100, GQ55_2G020900, GQ55_2G117300, GQ55_2G331000, GQ55_2G427300, GQ55_2G473200, GQ55_1G111700, GQ55_1G125100
Mixed, incl. Mitochondrial ribosome, and Ribosomal protein L24: GQ55_9G007000, GQ55_9G090500, GQ55_9G125500, GQ55_9G205800, GQ55_9G257900, GQ55_9G272900, GQ55_9G379800, GQ55_9G523200, GQ55_9G598600, GQ55_8G023600, GQ55_7G032600, GQ55_6G281800, GQ55_5G057000, GQ55_5G124700, GQ55_5G399200, GQ55_4G353700, GQ55_3G021900, GQ55_3G026800, GQ55_3G089200, GQ55_3G097400, GQ55_3G179500, GQ55_3G404000, GQ55_3G420100, GQ55_2G117300, GQ55_2G331000, GQ55_2G427300, GQ55_2G473200, GQ55_1G111700
